Organism: Weissella koreensis. Proteins placed by automatic annotation (unreviewed entries).

Sub-pathway: 4-methyl-5-(2-phosphoethyl)-thiazole from 5-(2-hydroxyethyl)-4-methylthiazole
Step 1 of 1: hydroxyethylthiazole kinase (EC 2.7.1.50). Genes: thiM (FY536_02285, A0A7H1ML33)
  5-(2-hydroxyethyl)-4-methylthiazole + ATP = 4-methyl-5-(2-phosphooxyethyl)-thiazole + ADP + H(+) [RHEA:24212]

Sub-pathway: thiamine phosphate from 4-amino-2-methyl-5-diphosphomethylpyrimidine and 4-methyl-5-(2-phosphoethyl)-thiazole
Step 1 of 1: thiamine phosphate synthase (EC 2.5.1.3). Genes: thiE (FY536_02275, A0A7H1ML31)
  2-[(2R,5Z)-2-carboxy-4-methylthiazol-5(2H)-ylidene]ethyl phosphate + 4-amino-2-methyl-5-(diphosphooxymethyl)pyrimidine + 2 H(+) = thiamine phosphate + CO2 + diphosphate [RHEA:47844]
  2-(2-carboxy-4-methylthiazol-5-yl)ethyl phosphate + 4-amino-2-methyl-5-(diphosphooxymethyl)pyrimidine + 2 H(+) = thiamine phosphate + CO2 + diphosphate [RHEA:47848]
  4-methyl-5-(2-phosphooxyethyl)-thiazole + 4-amino-2-methyl-5-(diphosphooxymethyl)pyrimidine + H(+) = thiamine phosphate + diphosphate [RHEA:22328]

Not placed at a step:
Member: aminopyrimidine aminohydrolase (EC 3.5.99.2). Genes: FY536_02270 (A0A7H1ML30)
  4-amino-5-aminomethyl-2-methylpyrimidine + H2O = 4-amino-5-hydroxymethyl-2-methylpyrimidine + NH4(+) [RHEA:31799]
  thiamine + H2O = 5-(2-hydroxyethyl)-4-methylthiazole + 4-amino-5-hydroxymethyl-2-methylpyrimidine + H(+) [RHEA:17509]

Pathway: thiamine diphosphate biosynthesis (cofactor biosynthesis) in Weissella koreensis.
